MYL9: predicted functional interactions
Reactome functional interaction network. Organism: Homo sapiens.

- MYL9 has a predicted functional interaction (classifier score) with MYH3 (0.89), MYH6 (0.89).